MapMan bin: Protein homeostasis > ubiquitin-proteasome system > 26S proteasome > 19S regulatory particle > ATPase components
Species: Asparagus officinalis
Database: MapMan bin assignment (PLAZA 5.0)
Identifier: 19.2.5.2.1
Parent bin: Protein homeostasis > ubiquitin-proteasome system > 26S proteasome > 19S regulatory particle
Child terms with annotated genes: Protein homeostasis > ubiquitin-proteasome system > 26S proteasome > 19S regulatory particle > ATPase components > regulatory component RPT1 (2); Protein homeostasis > ubiquitin-proteasome system > 26S proteasome > 19S regulatory particle > ATPase components > regulatory component RPT2 (2); Protein homeostasis > ubiquitin-proteasome system > 26S proteasome > 19S regulatory particle > ATPase components > regulatory component RPT3 (1); Protein homeostasis > ubiquitin-proteasome system > 26S proteasome > 19S regulatory particle > ATPase components > regulatory component RPT4 (2); Protein homeostasis > ubiquitin-proteasome system > 26S proteasome > 19S regulatory particle > ATPase components > regulatory component RPT5 (2); Protein homeostasis > ubiquitin-proteasome system > 26S proteasome > 19S regulatory particle > ATPase components > regulatory component RPT6 (1)

Protein homeostasis > ubiquitin-proteasome system > 26S proteasome > 19S regulatory particle > ATPase components > regulatory component RPT1 (2):
evm.TU.AsparagusV1_03.59.V1.1, evm.TU.AsparagusV1_08.2430.V1.1

Protein homeostasis > ubiquitin-proteasome system > 26S proteasome > 19S regulatory particle > ATPase components > regulatory component RPT2 (2):
evm.TU.AsparagusV1_01.76.V1.1, evm.TU.AsparagusV1_05.3468.V1.1

Protein homeostasis > ubiquitin-proteasome system > 26S proteasome > 19S regulatory particle > ATPase components > regulatory component RPT3 (1):
evm.TU.AsparagusV1_08.3308.V1.1

Protein homeostasis > ubiquitin-proteasome system > 26S proteasome > 19S regulatory particle > ATPase components > regulatory component RPT4 (2):
evm.TU.AsparagusV1_01.372.V1.1, evm.TU.AsparagusV1_05.2749.V1.1

Protein homeostasis > ubiquitin-proteasome system > 26S proteasome > 19S regulatory particle > ATPase components > regulatory component RPT5 (2):
- evm.TU.AsparagusV1_03.3079.V1.1
- evm.TU.AsparagusV1_08.781.V1.1

Protein homeostasis > ubiquitin-proteasome system > 26S proteasome > 19S regulatory particle > ATPase components > regulatory component RPT6 (1):
- evm.TU.AsparagusV1_08.688.V1.1
